A KEGG organism pathway
Organism: Pyrobaculum oguniense (Prokaryotes > Archaea > Thermoproteota > Pyrobaculum)
Genes are placed on KEGG's reference pathway by orthology. The organism may not use every step.

Genes:
Pogu_1921: phosphate ABC transporter, phosphate-binding protein [K02040]
Pogu_2630: Malic enzyme [K00027; EC 1.1.1.38]
Pogu_1849: respiratory nitrate reductase, alpha subunit [K00370; EC 1.7.5.1, 1.7.99.-]
Pogu_1850: nitrate reductase, beta subunit [K00371; EC 1.7.5.1, 1.7.99.-]
Pogu_1824: nitrate reductase molybdenum cofactor assembly chaperone [K00373]
Pogu_1175: Glutamine synthetase [K01915; EC 6.3.1.2]
Pogu_1346: Acetyl-CoA acetyltransferase [K00626; EC 2.3.1.9]
Pogu_1537: Acetyl-CoA acetyltransferase [K00626; EC 2.3.1.9]
Pogu_1904: Acetyl-CoA acetyltransferase [K00626; EC 2.3.1.9]
Pogu_1982: Acetyl-CoA acetyltransferase [K00626; EC 2.3.1.9]
Pogu_1983: Acetyl-CoA acetyltransferase [K00626; EC 2.3.1.9]
Pogu_1986: Acetyl-CoA acetyltransferase [K00626; EC 2.3.1.9]
Pogu_2093: acetyl-CoA acetyltransferase [K00626; EC 2.3.1.9]
Pogu_2672: Acetyl-CoA acetyltransferase [K00626; EC 2.3.1.9]
Pogu_0914: Ni,Fe-hydrogenase I small subunit [K06282; EC 1.12.99.6]
Pogu_0917: Ni,Fe-hydrogenase I large subunit [K06281; EC 1.12.99.6]
poxE (Pogu_1776): Rieske Fe-S protein [K00411; EC 7.1.1.8]
Pogu_2058: UDP-N-acetylglucosamine 2-epimerase [K01791; EC 5.1.3.14]

This pathway is Two-component system - Pyrobaculum oguniense.
KEGG pathway pog02020
Class: Environmental Information Processing > Signal transduction
